Organism: Spirodela polyrhiza
Source: MapMan bin assignment (MapMan store resource 545)

Genes assigned to this bin (1):
- spipo0g0120200

MapMan bin: Amino acid metabolism > glutamate group amino acid biosynthesis > histidine > bifunctional phosphoribosyl-ATP diphosphatase and phosphoribosyl-AMP cyclohydrolase
Identifier: 4.1.2.3
Parent bin: Amino acid metabolism > glutamate group amino acid biosynthesis > histidine
